# Pinene, camphor and geraniol degradation - Legionella fallonii
KEGG pathway lfa00907
Organism: Legionella fallonii (Prokaryotes > Bacteria > other Gammaproteobacteria > Legionella)
Derived from the reference map by orthology, which does not show that the pathway is active here.
Class: Metabolism > Metabolism of terpenoids and polyketides

## Reactions
  3-Hydroxy-3-(4-methylpent-3-en-1-yl)glutaryl-CoA => 7-Methyl-3-oxo-6-octenoyl-CoA. 3-Hydroxy-3-(4-methylpent-3-en-1-yl)glutaryl-CoA <=> 7-Methyl-3-oxo-6-octenoyl-CoA + Acetate (R08090, EC 4.1.3.4). Catalysed by hydroxymethylglutaryl-CoA lyase: Hmgcll (LFA_1975).
  7-Methyl-3-oxo-6-octenoyl-CoA => 5-Methylhex-4-enoyl-CoA. 7-Methyl-3-oxo-6-octenoyl-CoA + CoA <=> 5-Methylhex-4-enoyl-CoA + Acetyl-CoA (R08091, EC 2.3.1.16). Catalysed by acetyl-CoA acyltransferase: fadA (LFA_1280).
  (2E)-5-Methylhexa-2,4-dienoyl-CoA => 3-Hydroxy-5-methylhex-4-enoyl-CoA. (2E)-5-Methylhexa-2,4-dienoyl-CoA + H2O <=> 3-Hydroxy-5-methylhex-4-enoyl-CoA (R08093, EC 4.2.1.17). Catalysed by 3-hydroxyacyl-CoA dehydrogenase / enoyl-CoA hydratase / 3-hydroxybutyryl-CoA epimerase: LFA_1651.
  3-Hydroxy-5-methylhex-4-enoyl-CoA => 5-Methyl-3-oxo-4-hexenoyl-CoA. 3-Hydroxy-5-methylhex-4-enoyl-CoA + NAD+ <=> 5-Methyl-3-oxo-4-hexenoyl-CoA + NADH + H+ (R08094, EC 1.1.1.35). Catalysed by 3-hydroxyacyl-CoA dehydrogenase / enoyl-CoA hydratase / 3-hydroxybutyryl-CoA epimerase: LFA_1651.
  5-Methyl-3-oxo-4-hexenoyl-CoA => 3-Methylcrotonyl-CoA. 5-Methyl-3-oxo-4-hexenoyl-CoA + CoA <=> 3-Methylcrotonyl-CoA + Acetyl-CoA (R08095, EC 2.3.1.16). Catalysed by acetyl-CoA acyltransferase: fadA.
  cis-2-Methyl-5-isopropylhexa-2,5-dienoyl-CoA => 3-Hydroxy-2,6-dimethyl-5-methylene-heptanoyl-CoA. cis-2-Methyl-5-isopropylhexa-2,5-dienoyl-CoA + H2O <=> 3-Hydroxy-2,6-dimethyl-5-methylene-heptanoyl-CoA (R06411, EC 4.2.1.17). Catalysed by 3-hydroxyacyl-CoA dehydrogenase / enoyl-CoA hydratase / 3-hydroxybutyryl-CoA epimerase: LFA_1651.
  trans-2-Methyl-5-isopropylhexa-2,5-dienoyl-CoA => 3-Hydroxy-2,6-dimethyl-5-methylene-heptanoyl-CoA. trans-2-Methyl-5-isopropylhexa-2,5-dienoyl-CoA + H2O <=> 3-Hydroxy-2,6-dimethyl-5-methylene-heptanoyl-CoA (R06412, EC 4.2.1.17). Catalysed by 3-hydroxyacyl-CoA dehydrogenase / enoyl-CoA hydratase / 3-hydroxybutyryl-CoA epimerase: LFA_1651.
